Organism: Solanum lycopersicum
Source: MapMan bin assignment (MapMan store resource 539)

Genes assigned to this bin (1):
- LOC101248871 (riboflavin biosynthesis protein PYRR, chloroplastic)

MapMan bin: Coenzyme metabolism > FMN/FAD biosynthesis > pyrimidine reductase (PyrR)
Identifier: 7.10.5
Parent bin: Coenzyme metabolism > FMN/FAD biosynthesis
